Cationic antimicrobial peptide (CAMP) resistance - Mycolicibacterium brumae
KEGG pathway mbrm01503
Organism: Mycolicibacterium brumae (Prokaryotes > Bacteria > Actinomycetota > Mycolicibacterium)
Genes are placed on KEGG's reference pathway by orthology. The organism may not use every step.
Only part of this genome's gene assignments is listed here.
Class: Human Diseases > Drug resistance: antimicrobial

Cationic antimicrobial peptides (CAMPs) play an important role in host defense against microbial infection and are key components of the innate immune response. These are found among all classes of life ranging from prokaryotes to humans. In addition to the natural peptides, thousands of synthetic variants have been produced. CAMPs weaken the integrity of the bacterial inner and outer membranes and subsequently kill bacterial cells. On the other hand, bacteria have developed a number of mechanisms against CAMPs. These resistance mechanisms include decreased affinity to CAMPs by substitution of anionic cell surface constituents with cationic molecules; biosynthesis and crosslinking of cell envelope components; external trapping mechanisms that bind or neutralize the CAMPs by direct secretion of proteins, or the release of CAMPs binding molecules from the host cell surface; membrane efflux pumps; and production of peptidases.

## Genes
L2Z93_003839: N-acetylmuramoyl-L-alanine amidase [K01448; EC 3.5.1.28]
